# Vesicle trafficking > ER export trafficking > protein cargo receptor activities > membrane protein cargo receptor (CNIH)

Organism: Arabidopsis thaliana
Source: MapMan bin assignment (PLAZA 5.0)

Genes assigned to this bin (4):
AT1G12340 AT1G12390 AT3G12180 AT4G12090

Identifier: 22.1.2.2
Parent bin: Vesicle trafficking > ER export trafficking > protein cargo receptor activities
